Urea cycle in Butyrivibrio fibrisolvens 16 4
Subsystem of AGORA2 Butyrivibrio fibrisolvens 16 4, a genome-scale metabolic model of Butyrivibrio fibrisolvens 16 4, version 2.01. It holds 8 reactions and 9 genes.

- Acetyl-CoA + L-glutamate → N-acetyl-L-glutamate(2-) + CoA + H+ in the cytosol. N-acetylglutamate synthase (EC 2.3.1.1), encoded by 657324.3.1980_19_1.peg or 657324.3.1980_19_1.peg or 657324.3.1981_2.peg.
- N(2)-acetyl-L-ornithine + H2O ⇌ Acetate + Ornithine in the cytosol. Acetylornithine deacetylase, reversible (EC 3.5.1.14, 3.5.1.16), encoded by 657324.3.1978_8.peg.
- Carbamoyl phosphate + Ornithine ⇌ L-citrulline + H+ + phosphate in the cytosol. ornithine carbamoyltransferase (EC 2.1.3.3), encoded by 657324.3.2640_21.peg or 657324.3.2641_21.peg.
- H+ + Ornithine → CO2 + Putrescine in the cytosol. Ornithine Decarboxylase (EC 4.1.1.17), encoded by 657324.3.peg.2772.
- S-Adenosylmethioninamine + Putrescine → 5-Methylthioadenosine + H+ + Spermidine in the cytosol. Spermidine Synthase (EC 2.5.1.16), encoded by 657324.3.peg.2745.
- 2-acetamido-5-oxopentanoate + NADP+ + phosphate ⇌ N-acetyl-L-gamma-glutamyl phosphate(3-) + H+ + NADPH in the cytosol. N-acetyl-g-glutamyl-phosphate reductase (EC 1.2.1.38), encoded by 657324.3.1979_5.peg.
- L-arginine + H2O → Ornithine + Urea in the cytosol. Arginase (EC 3.5.3.1), encoded by 657324.3.peg.767.
- L-Glutamate 5-semialdehyde → 1-Pyrroline-5-carboxylate + H2O + H+ in the cytosol. L-Glutamate 5-Semialdehyde Dehydratase (Spontaneous), no gene assigned.